A KEGG organism pathway
Organism: Chiloscyllium plagiosum (whitespotted bambooshark) (Eukaryotes > Animals > other Vertebrates > Cartilaginous fishes)
Projected from a reference pathway through KEGG orthologs, so not all of it need apply to this organism.

## Interactions and regulation (reference wiring, genes placed by orthology)
- chrm3b group (chrm3b, chrm5b, adrb1, htr4, htr5ab, htr6, htr7, adora2aa, adora2b, drd5a, drd6b, 122543799 [CHRM3], 122556727 [ADRB2], 122543022 [ADRB3], 122556737 [DRD1], 122555249 [HRH2], 122556924 [HRH2], 122556947 [HRH2], 122556760 [HTR4], 122552032 [HTR5], 122555203 [HTR7]) activates gnas/122548864 [GNAL].
- gnas/122548864 [GNAL] activates adcy2b group (adcy2b, adcy3a, adcy7, adcy8, adcy9a, 122549912 [ADCY1], 122553148 [ADCY8]).
- adcy2b group is linked to 122552173 [PKA]/122554117 [PKA] via 3',5'-Cyclic AMP.
- 122552173 [PKA]/122554117 [PKA] inhibits pln1 by phosphorylation.
- pln1 inhibits atp2a3/122562666 [ATP2A].
- atp2a3/122562666 [ATP2A] is linked to Calcium cation (relation type not given).
- Calcium cation is linked to plcd1a/122540038 [PLCD]/122558121 [PLCD] and mcu (relation type not given).
- plcd1a/122540038 [PLCD]/122558121 [PLCD] is linked to itpr1b/itpr2/itpr3 via D-myo-Inositol 1,4,5-trisphosphate.
- plcd1a/122540038 [PLCD]/122558121 [PLCD] is linked to prkcaa/prkcba via Diacylglycerol.
- itpr1b/itpr2/itpr3 is linked to Calcium cation (relation type not given).
- prkcaa/prkcba is linked to Calcium cation (relation type not given).
- atp2b2/atp2b1a/122563116 [ATP2B] is linked to Calcium cation (relation type not given).
- stim1b/stim2b activates orai2/122562678 [ORAI1].
- orai2/122562678 [ORAI1] is linked to Calcium cation (relation type not given).
- sln inhibits atp2a3/122562666 [ATP2A].
- The complex of vdac1/vdac3/122541844 [VDAC2] + 122541885 [PPIF] + slc25a5/slc25a4/122539394 [SLC25A4S] is linked to Calcium cation (relation type not given).
- 122542042 [TNNC1] group (122542042 [TNNC1], 122559198 [TNNC1], 122548186 [TNNC2], 122559946 [TNNC2], 122560009 [TNNC2]) is linked to Calcium cation (relation type not given).
- cacna1c/122559001 [CACNA1D]/122562953 [CACNA1S] is linked to Calcium cation (relation type not given).
- cacna1c/122559001 [CACNA1D]/122562953 [CACNA1S] activates ryr2a/ryr3/122542710 [RYR1].
- ryr2a/ryr3/122542710 [RYR1] is linked to Calcium cation (relation type not given).
- cacna1ba/122552384 [CACNA1A] is linked to Calcium cation (relation type not given).
- cacna1g/cacna1ha/cacna1ia is linked to Calcium cation (relation type not given).
- chrna8 group (chrna8, grin1a, grin2aa, grin3a, grin3bb, p2rx1, 122542272 [GRIN2B], 122562073 [GRIN2C], 122562601 [P2RX2], 122562670 [P2RX4]) is linked to Calcium cation (relation type not given).
- phka1a group (phka1a, phkb, 122545854 [PHKG], 122564238 [PHKG], 122555467 [PHKA_B]) binds calm2b group (calm2b, 122540153 [CALM], 122540905 [CALM], 122553356 [CALM]).
- calm2b group activates mylk3 group (mylk3, mylk4b, 122540007 [MYLK], 122551600 [MYLK]), pde1ca/pde1a and adcy3a group (adcy3a, adcy8, 122549912 [ADCY1], 122553148 [ADCY8]).
- calm2b group is linked to Calcium cation (relation type not given).
- calm2b group binds nos1/122557039 [NOS1]/122563948 [NOS2].
- ppp3ca group (ppp3ca, 122539543 [PPP3C], 122541750 [PPP3C], 122543003 [PPP3C], 122553113 [PPP3R]) binds calm2b group.
- ppp3ca group activates nfatc1 group (nfatc1, nfatc2a, nfatc3a, 122549585 [NFATC1]) and tfeb by dephosphorylation.
- camk1da group (camk1da, camk2g2, camk2b2, camk4, 122559247 [CAMK1], 122563163 [CAMK1], 122553361 [CAMK2], 122565403 [CAMK4]) binds calm2b group.
- egf group (egf, tgfa, pdgfaa, pdgfd, pdgfc, fgf2, fgf7, fgf9, fgf24, fgf10a, fgf20a, fgf5, fgf16, fgf3, fgf4, fgf8b, fgf22, fgf19, vegfab, vegfd, vegfc, hgfb, mst1, 122562174 [PDGFA], 122542336 [PDGFB], 122556507 [FGF1], 122543223 [FGF], 122550744 [FGF], 122562966 [FGF], 122561494 [FGF23], 122543984 [VEGFA], 122556527 [VEGFC_D], 122563343 [NGFB]) activates egfra group (egfra, erbb2, pdgfra, pdgfrb, fgfr3, fgfr4, flt1, kdrl, flt4, kdr, ntrk2a, met, mst1rb, ret, 122543329 [ERBB4], 122551916 [ERBB4], 122543124 [FGFR1], 122561180 [FGFR2], 122540954 [NTRK3]).
- egfra group activates plcg1/plcg2/122548917 [PLCG1].
- plcg1/plcg2/122548917 [PLCG1] is linked to itpr1b/itpr2/itpr3 via D-myo-Inositol 1,4,5-trisphosphate.
- plcg1/plcg2/122548917 [PLCG1] is linked to prkcaa/prkcba via Diacylglycerol.
- adra1d group (chrm3b, adra1d, hrh1, htr2aa, htr2b, htr2cl2, agtr1a, grpr, cckar, cxcr4a, ntsr1, tacr2, avpr1aa, oxtra, ptger3, tbxa2r, ptafr, trhra, grm5b, 122558546 [F2R], 122553915 [BDKRB2], 122553916 [BDKRB2], 122553946 [BDKRB2], 122541162 [CHRM2], 122541224 [CHRM2], 122541229 [CHRM2], 122541230 [CHRM2], 122541231 [CHRM2], 122541232 [CHRM2], 122541233 [CHRM2], 122541236 [CHRM2], 122541238 [CHRM2], 122541321 [CHRM2], 122545444 [CHRM2], 122547804 [CHRM2], 122559633 [CHRM2], 122543799 [CHRM3], 122543070 [ADRA1A], 122556761 [ADRA1B], 122546929 [CCKAR], 122550536 [EDNRB], 122555894 [EDNRB], 122557192 [EDNRB], 122543139 [TACR1], 122564891 [TACR3], 122553174 [LHCGR], 122552280 [PTGER1], 122554143 [PTGFR], 122553240 [PTAFR], 122558345 [TRHR], 122560101 [TRHR], 122546048 [LTB4R2], 122543412 [CYSLTR1], 122548204 [CYSLTR1], 122554946 [CYSLTR1], 122555534 [CYSLTR1], 122557123 [CYSLTR1], 122555532 [CYSLTR2], 122553027 [GRM1]) activates 122565383 [GNAQ] group (122565383 [GNAQ], 122565385 [GNA11], 122561122 [GNA14], 122565384 [GNA14]).
- 122565383 [GNAQ] group activates plcb1/plcb4a/122553871 [PLCB].
- plcb1/plcb4a/122553871 [PLCB] is linked to itpr1b/itpr2/itpr3 via D-myo-Inositol 1,4,5-trisphosphate.
- plcb1/plcb4a/122553871 [PLCB] is linked to prkcaa/prkcba via Diacylglycerol.
- 122542911 [TRBV]/122542912 [TRBV]/122544078 [TRBV] activates plcg1/plcg2/122548917 [PLCG1].
- 122543728 [IGH] activates plcg1/plcg2/122548917 [PLCG1].
- plce1 is linked to itpr1b/itpr2/itpr3 via D-myo-Inositol 1,4,5-trisphosphate.
- plce1 is linked to prkcaa/prkcba via Diacylglycerol.
- plce1 is linked to 3',5'-Cyclic AMP (relation type not given).
- 122561605 [PLCZ] is linked to itpr1b/itpr2/itpr3 via D-myo-Inositol 1,4,5-trisphosphate.
- 122561605 [PLCZ] is linked to prkcaa/prkcba via Diacylglycerol.
- 122551973 [CD38] is linked to ryr2a/ryr3/122542710 [RYR1] via Cyclic ADP-ribose.
- 122551973 [CD38] is linked to ATP and NADH (relation type not given).
- 122551973 [CD38] is linked to tpcn1/tpcn2 via Nicotinic acid adenine dinucleotide phosphate.
- tpcn1/tpcn2 is linked to Calcium cation (relation type not given).
- 1-Phosphatidyl-1D-myo-inositol 3,5-bisphosphate is linked to tpcn1/tpcn2 and mcoln1a/mcoln3b/122554105 [MCOLN2] (relation type not given).
- mcoln1a/mcoln3b/122554105 [MCOLN2] is linked to Calcium cation (relation type not given).
- 122542883 [ITPK]/122554013 [ITPK] is linked to Calcium cation (relation type not given).

## Genes
- unm_hu7910 (122549457): aspartyl/asparaginyl beta-hydroxylase isoform X1 [K00476; EC 1.14.11.16]
- 122545854: phosphorylase b kinase gamma catalytic chain, liver/testis isoform-like [K00871; EC 2.7.11.19]
- 122564238: phosphorylase b kinase gamma catalytic chain, skeletal muscle/heart isoform-like [K00871; EC 2.7.11.19]
- 122540007: myosin light chain kinase, smooth muscle-like isoform X1 [K00907; EC 2.7.11.18]
- 122551600: myosin light chain kinase, smooth muscle-like isoform X1 [K00907; EC 2.7.11.18]
- mylk3 (122558388): myosin light chain kinase 3 isoform X1 [K00907; EC 2.7.11.18]
- mylk4b (122564466): myosin light chain kinase 3 isoform X1 [K00907; EC 2.7.11.18]
- 122542883: inositol-trisphosphate 3-kinase C-like [K00911; EC 2.7.1.127]
- 122554013: inositol-trisphosphate 3-kinase A-like [K00911; EC 2.7.1.127]
- 122548917: 1-phosphatidylinositol 4,5-bisphosphate phosphodiesterase gamma-1-like isoform X1 [K01116; EC 3.1.4.11]
- plcg1 (122560240): 1-phosphatidylinositol 4,5-bisphosphate phosphodiesterase gamma-1 [K01116; EC 3.1.4.11]
- 122551973: ADP-ribosyl cyclase/cyclic ADP-ribose hydrolase 1-like [K01242; EC 3.2.2.6, 2.4.99.20]
- 122540153: calglandulin-like isoform X1 [K02183]
- 122540905: calmodulin-like protein 4 isoform X1 [K02183]
- calm2b (122547342): calmodulin-1 [K02183]
- 122553356: calmodulin-1 [K02183]
- 122563343: beta-nerve growth factor-like [K02582]
- prkcaa (122562281): protein kinase C alpha type isoform X1 [K02677; EC 2.7.11.13]
- 122558546: proteinase-activated receptor 1-like isoform X1 [K03914]
- 122553915: B2 bradykinin receptor-like [K03916]
- 122553916: B2 bradykinin receptor-like [K03916]
- 122553946: B2 bradykinin receptor-like [K03916]
- 122541162: muscarinic acetylcholine receptor M2-like [K04130]
- 122541224: muscarinic acetylcholine receptor M2-like [K04130]
- 122541229: muscarinic acetylcholine receptor M2-like [K04130]
- 122541230: muscarinic acetylcholine receptor M2-like [K04130]
- 122541231: muscarinic acetylcholine receptor M2-like [K04130]
- 122541232: muscarinic acetylcholine receptor M2-like [K04130]
- 122541233: muscarinic acetylcholine receptor M2-like [K04130]
- 122541236: muscarinic acetylcholine receptor M2-like [K04130]
- 122541238: muscarinic acetylcholine receptor M2-like [K04130]
- 122541321: muscarinic acetylcholine receptor M2-like [K04130]
- 122545444: muscarinic acetylcholine receptor M2-like [K04130]
- 122547804: muscarinic acetylcholine receptor M2-like [K04130]
- 122559633: muscarinic acetylcholine receptor M2-like [K04130]
- 122543799: muscarinic acetylcholine receptor M1-like [K04131]
- chrm3b (122552699): muscarinic acetylcholine receptor M3-like [K04131]
- chrm5b (122553726): muscarinic acetylcholine receptor M5b isoform X1 [K04133]
- 122543070: alpha-1A adrenergic receptor-like [K04135]
- 122556761: alpha-1A adrenergic receptor-like [K04136]
- adra1d (122554506): alpha-1D adrenergic receptor [K04137]
- adrb1 (122561208): beta-1 adrenergic receptor [K04141]
- 122556727: beta-2 adrenergic receptor-like [K04142]
- 122543022: beta-4C adrenergic receptor-like [K04143]
- 122556737: D(1) dopamine receptor-like [K04144]
- hrh1 (122559252): histamine H1 receptor [K04149]
- 122555249: octopamine receptor-like isoform X1 [K04150]
- 122556924: histamine H2 receptor-like [K04150]
- 122556947: octopamine receptor-like [K04150]
- htr2aa (122555481): 5-hydroxytryptamine receptor 2A [K04157]
- htr2b (122556257): 5-hydroxytryptamine receptor 2B [K04157]
- htr2cl2 (122557127): 5-hydroxytryptamine receptor 2A-like isoform X1 [K04157]
- htr4 (122556716): 5-hydroxytryptamine receptor 4 isoform X1 [K04160]
- 122556760: 5-hydroxytryptamine receptor 4-like [K04160]
- htr5ab (122550116): 5-hydroxytryptamine (serotonin) receptor 5A, genome duplicate b [K04161]
- 122552032: 5-hydroxytryptamine receptor 5A-like [K04161]
- htr6 (122540294): 5-hydroxytryptamine receptor 6 [K04162]
- 122555203: 5-hydroxytryptamine receptor 7-like [K04163]
- htr7 (122561070): 5-hydroxytryptamine receptor 7 isoform X1 [K04163]
- agtr1a (122556173): type-1 angiotensin II receptor [K04166]
- grpr (122554995): gastrin-releasing peptide receptor [K04169]
- cxcr4a (122551691): C-X-C chemokine receptor type 4a [K04189]
- 122546929: cholecystokinin receptor-like [K04194]
- cckar (122555743): cholecystokinin receptor type A [K04194]
- 122550536: endothelin receptor type B-like [K04198]
- 122555894: endothelin receptor type B-like [K04198]
- 122557192: endothelin receptor type B-like [K04198]
- ntsr1 (122560204): neurotensin receptor type 1 isoform X1 [K04211]
- 122543139: substance-P receptor-like [K04222]
- tacr2 (122544109): substance-K receptor [K04224]
- 122564891: neuromedin-K receptor-like [K04224]
- avpr1aa (122559853): arginine vasopressin receptor 1Aa [K04226]
- oxtra (122559167): oxytocin receptor-like [K04229]
- 122553174: lutropin-choriogonadotropic hormone receptor-like [K04248]
- 122552280: prostaglandin E2 receptor EP1 subtype-like [K04258]
- ptger3 (122554397): prostaglandin E2 receptor EP3 subtype [K04260]
- 122554143: prostaglandin F2-alpha receptor-like isoform X1 [K04262]
- tbxa2r (122565322): thromboxane A2 receptor [K04264]
- adora2aa (122562881): adenosine receptor A2b-like [K04266]
- adora2b (122563847): adenosine receptor A2b [K04267]
- 122553240: platelet-activating factor receptor-like [K04279]
- ptafr (122563542): platelet-activating factor receptor [K04279]
- trhra (122549502): thyrotropin-releasing hormone receptor [K04282]
- 122558345: thyrotropin-releasing hormone receptor-like [K04282]
- 122560101: thyrotropin-releasing hormone receptor-like [K04282]
- 122546048: leukotriene B4 receptor 1-like [K04297]
- 122543412: cysteinyl leukotriene receptor 1-like [K04322]
- 122548204: cysteinyl leukotriene receptor 1-like [K04322]
- 122554946: cysteinyl leukotriene receptor 1-like isoform X1 [K04322]
- 122555534: cysteinyl leukotriene receptor 2-like [K04322]
- 122557123: cysteinyl leukotriene receptor 1-like [K04322]
- 122555532: cysteinyl leukotriene receptor 2-like isoform X1 [K04323]
- 122552384: voltage-dependent calcium channel P/Q type alpha-1A [K04344]
- 122552173: cAMP-dependent protein kinase catalytic subunit alpha-like isoform X1 [K04345; EC 2.7.11.11]
- 122554117: cAMP-dependent protein kinase catalytic subunit beta isoform X1 [K04345; EC 2.7.11.11]
- 122539543: serine/threonine-protein phosphatase 2B catalytic subunit alpha isoform isoform X1 [K04348; EC 3.1.3.16]
- 122541750: serine/threonine-protein phosphatase 2B catalytic subunit beta isoform isoform X1 [K04348; EC 3.1.3.16]
- 122543003: serine/threonine-protein phosphatase 2B catalytic subunit gamma isoform-like isoform X1 [K04348; EC 3.1.3.16]
- ppp3ca (122556672): serine/threonine-protein phosphatase 2B catalytic subunit alpha isoform isoform X1 [K04348; EC 3.1.3.16]
- egf (122553658): pro-epidermal growth factor isoform X1 [K04357]
- fgf7 (122541000): fibroblast growth factor 7 [K04358]
- 122543223: fibroblast growth factor [K04358]
- 122550744: fibroblast growth factor [K04358]
- fgf9 (122554861): fibroblast growth factor 4A [K04358]
- fgf24 (122555186): fibroblast growth factor 24 [K04358]
- fgf10a (122555464): fibroblast growth factor 10a [K04358]
- fgf20a (122555650): fibroblast growth factor [K04358]
- fgf5 (122555792): fibroblast growth factor 5 [K04358]
- fgf16 (122557358): fibroblast growth factor 16 isoform X1 [K04358]
- fgf3 (122558025): fibroblast growth factor 3 [K04358]
- fgf4 (122558026): fibroblast growth factor 4 [K04358]
- fgf8b (122561280): fibroblast growth factor 8b isoform X1 [K04358]
- 122562966: fibroblast growth factor [K04358]
- fgf22 (122565370): fibroblast growth factor 22 [K04358]
- pdgfaa (122560577): platelet-derived growth factor subunit A [K04359]
- 122562174: platelet-derived growth factor subunit A [K04359]
- ntrk2a (122561340): neurotrophic tyrosine kinase, receptor, type 2a [K04360; EC 2.7.10.1]
- egfra (122549920): epidermal growth factor receptor-like isoform X1 [K04361; EC 2.7.10.1]
- 122543124: fibroblast growth factor receptor 1-like [K04362; EC 2.7.10.1]
- pdgfra (122550155): platelet-derived growth factor receptor alpha [K04363; EC 2.7.10.1]
- nfatc1 (122549204): nuclear factor of activated T-cells, cytoplasmic 1 [K04446]
- 122549585: nuclear factor of activated T-cells, cytoplasmic 1-like [K04446]
- camk2g2 (122541894): calcium/calmodulin-dependent protein kinase type II subunit gamma isoform X1 [K04515; EC 2.7.11.17]
- camk2b2 (122543116): calcium/calmodulin-dependent protein kinase type II subunit beta isoform X1 [K04515; EC 2.7.11.17]
- 122553361: calcium/calmodulin-dependent protein kinase type II subunit delta isoform X1 [K04515; EC 2.7.11.17]
- 122553027: metabotropic glutamate receptor 1-like [K04603]
- grm5b (122550590): metabotropic glutamate receptor 5b [K04604]
- gnas (122559992): guanine nucleotide-binding protein G(s) subunit alpha [K04632]
- 122548864: guanine nucleotide-binding protein G(olf) subunit alpha [K04633]
- 122565383: guanine nucleotide-binding protein G(q) subunit alpha [K04634]
- 122565385: guanine nucleotide-binding protein subunit alpha-11 [K04635]
- 122561122: guanine nucleotide-binding protein subunit alpha-14 [K04636]
- 122565384: guanine nucleotide-binding protein subunit alpha-11-like [K04636]
- chrna8 (122562458): neuronal acetylcholine receptor subunit alpha-7 isoform X1 [K04809]
- cacna1ba (122564768): voltage-dependent calcium channel N type alpha-1B [K04849]
- cacna1c (122559424): voltage-dependent L-type calcium channel subunit alpha-1C [K04850]
- 122559001: voltage-dependent calcium channel L type alpha-1D [K04851]
- cacna1g (122562009): voltage-dependent calcium channel T type alpha-1G [K04854]
- cacna1ha (122560529): voltage-dependent T-type calcium channel subunit alpha-1H isoform X1 [K04855]
- cacna1ia (122542112): voltage-dependent T-type calcium channel subunit alpha-1I isoform X1 [K04856]
- 122562953: voltage-dependent calcium channel L type alpha-1S [K04857]
- itpr1b (122559178): inositol 1,4,5-trisphosphate receptor type 1 [K04958]
- itpr2 (122561564): inositol 1,4,5-trisphosphate receptor type 2 isoform X1 [K04959]
- itpr3 (122563221): inositol 1,4,5-trisphosphate receptor type 3 isoform X1 [K04960]
- 122542710: ryanodine receptor 1 [K04961]
- ryr2a (122552698): ryanodine receptor 2 [K04962]
- ryr3 (122553725): ryanodine receptor 3 [K04963]
- mcoln1a (122552165): mucolipin 1 [K04992]
- 122554105: mucolipin 2 [K04993]
- mcoln3b (122554737): mucolipin 3 [K04994]
- erbb2 (122539698): receptor tyrosine-protein kinase erbB-2-like isoform X1 [K05083; EC 2.7.10.1]
- 122543329: receptor tyrosine-protein kinase erbB-4-like isoform X1 [K05085; EC 2.7.10.1]
- 122551916: receptor tyrosine-protein kinase erbB-4-like [K05085; EC 2.7.10.1]
- pdgfrb (122556457): platelet-derived growth factor receptor beta isoform X1 [K05089; EC 2.7.10.1]
- 122561180: fibroblast growth factor receptor 2-like [K05093; EC 2.7.10.1]
- fgfr3 (122560229): fibroblast growth factor receptor 3-like isoform X1 [K05094; EC 2.7.10.1]
- fgfr4 (122556821): fibroblast growth factor receptor 4-like [K05095; EC 2.7.10.1]
- flt1 (122550771): vascular endothelial growth factor receptor 1 [K05096; EC 2.7.10.1]
- kdrl (122557321): vascular endothelial growth factor receptor kdr-like isoform X1 [K05096; EC 2.7.10.1]
- flt4 (122556469): vascular endothelial growth factor receptor 3 isoform X1 [K05097; EC 2.7.10.1]
- kdr (122550135): vascular endothelial growth factor receptor 2 isoform X1 [K05098; EC 2.7.10.1]
- met (122559685): hepatocyte growth factor receptor [K05099; EC 2.7.10.1]
- mst1rb (122558855): macrophage-stimulating protein receptor isoform X1 [K05100; EC 2.7.10.1]
- 122540954: NT-3 growth factor receptor-like [K05101; EC 2.7.10.1]
- ret (122541730): proto-oncogene tyrosine-protein kinase receptor Ret [K05126; EC 2.7.10.1]
- grin1a (122564597): glutamate receptor ionotropic, NMDA 1a [K05208]
- grin2aa (122560844): glutamate receptor ionotropic, NMDA 2A isoform X1 [K05209]
- 122542272: glutamate receptor ionotropic, NMDA 2B-like isoform X1 [K05210]
- 122562073: glutamate receptor ionotropic, NMDA 2C-like isoform X1 [K05211]
- grin3a (122562611): glutamate receptor ionotropic, NMDA 3A [K05213]
- grin3bb (122565089): glutamate receptor ionotropic, NMDA 3A [K05214]
- p2rx1 (122564168): P2X purinoceptor 1 [K05215]
- 122562601: P2X purinoceptor 2-like isoform X1 [K05216]
- 122562670: P2X purinoceptor 4-like [K05218]
- 122543984: vascular endothelial growth factor A [K05448]
- vegfab (122548515): vascular endothelial growth factor Ab isoform X1 [K05448]
- vegfd (122554909): vascular endothelial growth factor D isoform X1 [K05449]
- 122556527: vascular endothelial growth factor C/D [K05449]
- vegfc (122557293): vascular endothelial growth factor C [K05449]
- pdgfd (122550691): platelet-derived growth factor D isoform X1 [K05450]
- pdgfc (122559361): platelet-derived growth factor C [K05450]
- hgfb (122561718): hepatocyte growth factor [K05460]
- drd5a (122553811): D(1) dopamine receptor [K05840]
- drd6b (122561081): D(1)-like dopamine receptor [K05840]
- atp2b2 (122558935): plasma membrane calcium-transporting ATPase 2 isoform X1 [K05850; EC 7.2.2.10]
- atp2b1a (122559822): plasma membrane calcium-transporting ATPase 1a isoform X1 [K05850; EC 7.2.2.10]
- 122563116: plasma membrane calcium-transporting ATPase 1-like isoform X1 [K05850; EC 7.2.2.10]
- pln1 (122545457): phospholamban [K05852]
- 122562666: sarcoplasmic/endoplasmic reticulum calcium ATPase 2 [K05853; EC 7.2.2.10]
- atp2a3 (122564167): sarcoplasmic/endoplasmic reticulum calcium ATPase 1 [K05853; EC 7.2.2.10]
- 122540038: 1-phosphatidylinositol 4,5-bisphosphate phosphodiesterase delta-3-like [K05857; EC 3.1.4.11]
- plcd1a (122550169): 1-phosphatidylinositol 4,5-bisphosphate phosphodiesterase delta-1a isoform X1 [K05857; EC 3.1.4.11]
- 122558121: 1-phosphatidylinositol 4,5-bisphosphate phosphodiesterase delta-3-like [K05857; EC 3.1.4.11]
- plcb1 (122553084): 1-phosphatidylinositol 4,5-bisphosphate phosphodiesterase beta-1 isoform X1 [K05858; EC 3.1.4.11]
- plcb4a (122553085): 1-phosphatidylinositol 4,5-bisphosphate phosphodiesterase beta-4 isoform X1 [K05858; EC 3.1.4.11]
- 122553871: 1-phosphatidylinositol 4,5-bisphosphate phosphodiesterase beta-2-like isoform X1 [K05858; EC 3.1.4.11]
- plcg2 (122558270): 1-phosphatidylinositol 4,5-bisphosphate phosphodiesterase gamma-2 [K05859; EC 3.1.4.11]
- plce1 (122561083): 1-phosphatidylinositol 4,5-bisphosphate phosphodiesterase epsilon-1 [K05860; EC 3.1.4.11]
- 122561605: 1-phosphatidylinositol 4,5-bisphosphate phosphodiesterase zeta-1-like isoform X1 [K05861; EC 3.1.4.11]
- vdac1 (122556581): voltage-dependent anion-selective channel protein 1 [K05862]
- 122539394: solute carrier family 25 (mitochondrial adenine nucleotide translocator), member 4/5/6/31 [K05863]
- slc25a5 (122557410): solute carrier family 25 (mitochondrial adenine nucleotide translocator), member 4/5/6/31 [K05863]
- slc25a4 (122557795): solute carrier family 25 (mitochondrial adenine nucleotide translocator), member 4/5/6/31 [K05863]
- 122542042: troponin C, slow skeletal and cardiac muscles [K05865]
- 122559198: troponin C, slow skeletal and cardiac muscles [K05865]
- camk4 (122560168): calcium/calmodulin-dependent protein kinase type IV isoform X1 [K05869; EC 2.7.11.17]
- 122565403: calcium/calmodulin-dependent protein kinase type IV-like [K05869; EC 2.7.11.17]
- 122553113: serine/threonine-protein phosphatase 2B regulatory subunit [K06268]
- 122543728: T cell receptor alpha chain MC.7.G5-like [K06856]
- 122555467: phosphorylase kinase alpha/beta subunit [K07190]
- phka1a (122557167): phosphorylase kinase alpha/beta subunit [K07190]
- phkb (122558394): phosphorylase kinase alpha/beta subunit [K07190]
- 122549912: adenylate cyclase type 1-like isoform X1 [K08041; EC 4.6.1.1]
- adcy2b (122549721): adenylate cyclase type 2-like [K08042; EC 4.6.1.1]
- adcy3a (122552536): adenylate cyclase type 3 [K08043; EC 4.6.1.1]
- adcy7 (122558411): adenylate cyclase type 7 isoform X1 [K08047; EC 4.6.1.1]
- adcy8 (122549061): adenylate cyclase type 8 isoform X1 [K08048; EC 4.6.1.1]
- 122553148: adenylate cyclase type 8-like [K08048; EC 4.6.1.1]
- adcy9a (122560628): adenylate cyclase type 9 isoform X1 [K08049; EC 4.6.1.1]
- tgfa (122542966): transforming growth factor, alpha [K08774]
- 122559247: calcium/calmodulin-dependent protein kinase type 1-like [K08794; EC 2.7.11.17]
- camk1da (122561865): calcium/calmodulin-dependent protein kinase type 1D [K08794; EC 2.7.11.17]
- 122563163: calcium/calmodulin-dependent protein kinase type 1-like [K08794; EC 2.7.11.17]
- 122541885: peptidyl-prolyl cis-trans isomerase-like [K09565; EC 5.2.1.8]
- 122542911: T-cell receptor beta chain V region [K10785]
- 122542912: T-cell receptor beta chain V region [K10785]
- 122544078: T-cell receptor beta chain V region [K10785]
- 122548186: troponin C, skeletal muscle [K12042]
- 122559946: troponin C, skeletal muscle [K12042]
- 122560009: troponin C, skeletal muscle [K12042]
- 122557039: nitric oxide synthase, brain-like isoform X1 [K13240; EC 1.14.13.39]
- nos1 (122562749): nitric oxide synthase, brain isoform X1 [K13240; EC 1.14.13.39]
- 122563948: nitric oxide synthase, inducible-like [K13241; EC 1.14.13.39]
- pde1ca (122549286): calcium/calmodulin-dependent 3',5'-cyclic nucleotide phosphodiesterase 1A-like isoform X1 [K13755; EC 3.1.4.17]
- pde1a (122551493): calcium/calmodulin-dependent 3',5'-cyclic nucleotide phosphodiesterase 1A [K13755; EC 3.1.4.17]
- tpcn2 (122557613): two pore calcium channel protein 2 [K14077]
- 122541844: voltage-dependent anion channel protein 2 [K15040]
- vdac3 (122543170): voltage-dependent anion-selective channel protein 3 isoform X1 [K15041]
- tfeb (122563014): transcription factor EB-like isoform X1 [K15590]
- 122562678: calcium release-activated calcium channel protein 1 [K16056]
- orai2 (122564139): calcium release-activated calcium channel protein 2 [K16057]
- stim1b (122550986): stromal interaction molecule 1 [K16059]
- tpcn1 (122562720): two pore calcium channel protein 1 [K16896]
- nfatc2a (122560052): nuclear factor of activated T-cells, cytoplasmic 2 isoform X1 [K17332]
- nfatc3a (122558447): nuclear factor of activated T-cells, cytoplasmic 3 isoform X1 [K17333]
- 122542336: platelet-derived growth factor subunit B [K17386]
- stim2b (122554998): stromal interaction molecule 2 [K18196]
- 122556507: fibroblast growth factor 1 [K18496]
- fgf2 (122539338): fibroblast growth factor 2 [K18497]
- prkcba (122560735): protein kinase C, beta a isoform X1 [K19662; EC 2.7.11.13]
- mcu (122541914): calcium uniporter protein, mitochondrial isoform X1 [K20858]
- 122561494: fibroblast growth factor 23 [K22428]
- fgf19 (122558027): fibroblast growth factor 19 [K22603]
- sln (122551146): sarcolipin [K22642]
- mst1 (122559132): hepatocyte growth factor-like protein [K23441]
- 122539894: triadin [K23449]

This pathway is Calcium signaling pathway - Chiloscyllium plagiosum (whitespotted bambooshark).
KEGG pathway cpla04020
Class: Environmental Information Processing > Signal transduction
